Organism: Candidatus Accumulibacter phosphatis. Proteins placed by automatic annotation (unreviewed entries).

Sub-pathway: GMP from XMP (L-Gln route)
Step 1 of 1: GMP synthase (glutamine-hydrolyzing) (EC 6.3.5.2). Genes: guaA (ACCUM_0994, A0A5S4ET84)
  XMP + L-glutamine + ATP + H2O = GMP + L-glutamate + AMP + diphosphate + 2 H(+) [RHEA:11680]

Pathway: GMP biosynthesis (purine metabolism) in Candidatus Accumulibacter phosphatis.
